EMBL GEMs Chlorogloeopsis fritschii PCC 6912: Pyruvate metabolism
Organism: Chlorogloeopsis fritschii PCC 6912
8 reactions and 8 genes.
The model file names no subsystems; reactions are grouped by the subsystem or pathway that their identifiers have in BiGG, VMH, KEGG or MetaCyc, so a group may be only a fragment of its pathway.

1. Acetate kinase, EC 2.7.2.15
   Acetate + ATP ⇌ Acetyl phosphate + ADP  (cytosol)
   Genes: WP_016872795.1 or WP_016874471.1

2. Phosphotransacetylase, EC 2.3.1.8
   Acetyl-CoA + Phosphate ⇌ Acetyl phosphate + Coenzyme A  (cytosol)
   Genes: WP_016874768.1

3. Acetyl-CoA synthetase, EC 6.2.1.1
   Acetate + ATP + Coenzyme A → Acetyl-CoA + AMP + Diphosphate  (cytosol)
   Genes: WP_016873373.1 or WP_016879073.1

4. Aldose reductase (acetol)
   Acetol + H+ + Nicotinamide adenine dinucleotide phosphate - reduced → (S)-Propane-1,2-diol + Nicotinamide adenine dinucleotide phosphate  (cytosol)

5. Lactate racemase, EC 5.1.2.1
   L-Lactate ⇌ D-Lactate  (cytosol)

6. D-Lactaldehyde NAD+ oxidoreductase (glutathione-formylating)
   Reduced glutathione + D-Lactaldehyde + Nicotinamide adenine dinucleotide ⇌ H+ + (R)-S-Lactoylglutathione + Nicotinamide adenine dinucleotide - reduced  (cytosol)
   Genes: WP_016874480.1 or WP_026087611.1

7. Alcohol dehydrogenase  reverse rxn  acetaldehyde   ethanol, EC 1.1.1.71
   Acetaldehyde + H+ + Nicotinamide adenine dinucleotide - reduced → Ethanol + Nicotinamide adenine dinucleotide  (cytosol)
   Genes: WP_016872959.1

8. Alcohol dehydrogenase (ethanol), EC 1.1.1.71
   Ethanol + Nicotinamide adenine dinucleotide ⇌ Acetaldehyde + H+ + Nicotinamide adenine dinucleotide - reduced  (cytosol)
   Genes: WP_016872959.1 or WP_016874480.1

Genes: WP_016872795.1, WP_016874471.1, WP_016873373.1, WP_016879073.1, WP_016872959.1, WP_016874480.1, WP_026087611.1, WP_016874768.1